Galactose metabolism - Kaistella sp. 97-N-M2
KEGG pathway kaq00052
Organism: Kaistella sp. 97-N-M2 (Prokaryotes > Bacteria > Bacteroidota > Kaistella)
The steps and any description are KEGG's general ones. This genome's genes are matched to them by orthology.
Only part of this genome's gene assignments is listed here.
Class: Metabolism > Carbohydrate metabolism

## UDP-Galf biosynthesis, UDP-Glc => UDP-Galf (module M01004, complete in this genome)
(1) UDP-glucose <=> UDP-alpha-D-galactose (R00291, EC 5.1.3.2). Catalysed by UDP-glucose 4-epimerase: galE (L0B70_09705).
(2) UDP-alpha-D-galactose <=> UDP-alpha-D-galactofuranose (R00505, EC 5.4.99.9). Catalysed by UDP-galactopyranose mutase: glf (L0B70_11115).

## Further reactions
  D-Tagatose 6-phosphate <=> D-Tagatose 1,6-bisphosphate. D-Tagatose 6-phosphate + ATP <=> D-Tagatose 1,6-bisphosphate + ADP (R03236, EC 2.7.1.11). Catalysed by 6-phosphofructokinase 1: pfkA (L0B70_01995).
  D-Tagatose 6-phosphate <=> D-Tagatose 1,6-bisphosphate. CTP + D-Tagatose 6-phosphate <=> CDP + D-Tagatose 1,6-bisphosphate (R03237, EC 2.7.1.11). Catalysed by 6-phosphofructokinase 1: pfkA.
  D-Tagatose 6-phosphate <=> D-Tagatose 1,6-bisphosphate. UTP + D-Tagatose 6-phosphate <=> UDP + D-Tagatose 1,6-bisphosphate (R03238, EC 2.7.1.11). Catalysed by 6-phosphofructokinase 1: pfkA.
  D-Tagatose 6-phosphate <=> D-Tagatose 1,6-bisphosphate. ITP + D-Tagatose 6-phosphate <=> IDP + D-Tagatose 1,6-bisphosphate (R03239, EC 2.7.1.11). Catalysed by 6-phosphofructokinase 1: pfkA.
  alpha-D-Glucose <=> alpha-D-Glucose 6-phosphate. ATP + alpha-D-Glucose <=> ADP + alpha-D-Glucose 6-phosphate (R01786, EC 2.7.1.2). Catalysed by glucokinase: L0B70_04410; glucokinase: L0B70_05250.
  alpha-D-Galactosyl-(1->3)-1D-myo-inositol <=> D-Galactose + myo-Inositol. alpha-D-Galactosyl-(1->3)-1D-myo-inositol + H2O <=> myo-Inositol + D-Galactose (R01194, EC 3.2.1.22). Catalysed by alpha-galactosidase: L0B70_12255.
  Raffinose => Sucrose. Raffinose + H2O <=> D-Galactose + Sucrose (R01103, EC 3.2.1.22). Catalysed by alpha-galactosidase: L0B70_12255.
  Melibiose => D-Galactose + D-Glucose. Melibiose + H2O <=> D-Galactose + D-Glucose (R01101, EC 3.2.1.22). Catalysed by alpha-galactosidase: L0B70_12255.
  Stachyose => D-Galactose + Raffinose. Stachyose + H2O <=> Raffinose + D-Galactose (R03634, EC 3.2.1.22). Catalysed by alpha-galactosidase: L0B70_12255.
  D-Gal alpha 1->6D-Gal alpha 1->6D-Glucose => Melibiose + D-Galactose. D-Gal alpha 1->6D-Gal alpha 1->6D-Glucose + H2O <=> D-Galactose + Melibiose (R05549, EC 3.2.1.22). Catalysed by alpha-galactosidase: L0B70_12255.
  3-beta-D-Galactosyl-sn-glycerol <=> Glycerol + D-Galactose. 3-beta-D-Galactosyl-sn-glycerol + H2O <=> D-Galactose + Glycerol (R01104, EC 3.2.1.22). Catalysed by alpha-galactosidase: L0B70_12255.
  Epimelibiose <=> D-Mannose + D-Galactose. Epimelibiose + H2O <=> D-Mannose + D-Galactose (R01329, EC 3.2.1.22). Catalysed by alpha-galactosidase: L0B70_12255.
  Melibiitol <=> D-Sorbitol + D-Galactose. Melibiitol + H2O <=> D-Sorbitol + D-Galactose (R02926, EC 3.2.1.22). Catalysed by alpha-galactosidase: L0B70_12255.

## Modules complete in this genome
  UDP-Galf biosynthesis, UDP-Glc => UDP-Galf (M01004)
